Glycosylphosphatidylinositol-anchor biosynthesis in Coprinopsis cinerea okayama7#130

Class: Glycolipid biosynthesis. Proteins placed by automatic annotation (unreviewed entries).

Other members. Genes: CC1G_07396 (A8N6M5), CC1G_12637 (A8N736), CC1G_03249 (A8N7A6), CC1G_11065 (A8NC96), CC1G_11076 (A8NCA7), CC1G_08517 (A8ND35), CC1G_01039 (A8NEB2), CC1G_04310 (A8NFN5), CC1G_09534 (A8P0W6), CC1G_07539 (A8P189), CC1G_10660 (A8P668), CC1G_02726 (A8PBT0), CC1G_14478 (D6RMD3), CC1G_15724 (D6RQI5)
